UDP-alpha-D-glucuronate biosynthesis in Phenylobacterium deserti

Class: Nucleotide-sugar biosynthesis. Proteins placed by automatic annotation (unreviewed entries).

Sub-pathway: UDP-alpha-D-glucuronate from UDP-alpha-D-glucose
Step 1 of 1: UDP-glucose 6-dehydrogenase (EC 1.1.1.22). Genes: DJ018_02470 (A0A328ARC2), DJ018_09625 (A0A328AST8)
  UDP-alpha-D-glucose + 2 NAD(+) + H2O = UDP-alpha-D-glucuronate + 2 NADH + 3 H(+) [RHEA:23596]
